A KEGG organism pathway
Organism: Lacticaseibacillus pabuli (Prokaryotes > Bacteria > Bacilli > Lacticaseibacillus)
The steps and any description are KEGG's general ones. This genome's genes are matched to them by orthology.
Only part of this genome's gene assignments is listed here.

Genes
- secA2 (PQ472_02235): preprotein translocase subunit SecA [K03070; EC 7.4.2.8]
- secA (PQ472_08675): preprotein translocase subunit SecA [K03070; EC 7.4.2.8]
- secE (PQ472_02720): preprotein translocase subunit SecE [K03073]
- secG (PQ472_08480): preprotein translocase subunit SecG [K03075]
- ffh (PQ472_05525): signal recognition particle subunit SRP54 [K03106; EC 3.6.5.4]
- ftsY (PQ472_05500): fused signal recognition particle receptor [K03110]
- yajC (PQ472_03810): preprotein translocase subunit YajC [K03210]
- PQ472_00025: YidC/Oxa1 family membrane protein insertase [K03217]

Name of this pathway: Bacterial secretion system - Lacticaseibacillus pabuli
KEGG pathway lpab03070
Class: Environmental Information Processing > Membrane transport

Gram-negative bacteria secrete a wide range of proteins whose functions include biogenesis of organelles, such as pilli and flagella, nutrient acquisition, virulence, and efflux of drugs and other toxins. Six distinct secretion systems have been shown to mediate protein export through the inner and outer membranes of Gram-negative bacteria. These pathways are highly conserved throughout the Gram-negative bacterial species. In Gram-positive bacteria, secreted proteins are commonly translocated across the single membrane by the Sec pathway or the two-arginine (Tat) pathway.
